MapMan bin: Phytohormone action > brassinosteroid > biosynthesis > steroid 3-dehydrogenase (CPD)
Species: Solanum lycopersicum
Database: MapMan bin assignment (MapMan store resource 539)
Identifier: 11.3.1.2
Parent bin: Phytohormone action > brassinosteroid > biosynthesis

Genes assigned to this bin (1):
- CYP90A5 (cytochrome P450 90A5)
